One subsystem of EMBL GEMs Bacillus xerothermodurans ATCC 27380, a genome-scale metabolic model of Bacillus xerothermodurans ATCC 27380: 7 reactions and 4 genes.
The model file names no subsystems; reactions are grouped by the subsystem or pathway that their identifiers have in BiGG, VMH, KEGG or MetaCyc, so a group may be only a fragment of its pathway.

reaction | equation | compartment | EC | gene rule | PMID
4 hydroxyphenylacetate 3 monooxygenase FADH2 | Flavin adenine dinucleotide reduced + O2 + 4-Hydroxyphenylacetate -> Flavin adenine dinucleotide oxidized + H2O + 3-4-Dihydroxyphenylacetate | cytosol | 1.14.14.9 | - | -
3 4 dihydroxyphenylacetate 2 3 dioxygenase | O2 + 3-4-Dihydroxyphenylacetate -> H+ + 2-Hydroxy-5-carboxymethylmuconate-Semialdehyde | cytosol | 1.13.11.15 | - | -
4 carboxy 2 hydroxymuconate 6 semialdehyde dehydrogenase | H2O + Nicotinamide adenine dinucleotide + 2-Hydroxy-5-carboxymethylmuconate-Semialdehyde -> 2 H+ + Nicotinamide adenine dinucleotide - reduced + 5-Carboxymethyl-2-hydroxymuconate | cytosol | 1.2.1.60 | - | -
5 carboxymethyl 2 hydroxymuconate delta isomerase | 5-Carboxymethyl-2-hydroxymuconate -> 5-Carboxy-2-oxohept-3-enedioate | cytosol | 5.3.3.10 | - | -
5 carboxy 2 oxohept 3 enedioate decarboxylation | H+ + 5-Carboxy-2-oxohept-3-enedioate -> CO2 + 2-Hydroxyhepta-2-4-dienedioate | cytosol | - | WP_089199301.1 or WP_089199625.1 | -
2hh24dd hydratase | H2O + 2-Hydroxyhepta-2-4-dienedioate -> 4-Hydroxy-2-ketopimelate | cytosol | - | WP_089198992.1 | -
4h2kpi Lyase | 4-Hydroxy-2-ketopimelate -> Pyruvate + Succinic semialdehyde | cytosol | 4.1.2.52 | WP_089199597.1 | -

Subsystem: 4 hydroxyphenylacetate catabolism